Pathway: HIF-1 signaling pathway - Ochotona princeps (American pika)
KEGG pathway opi04066
Organism: Ochotona princeps (American pika) (Eukaryotes > Animals > Mammals > Lagomorpha)
Projected from a reference pathway through KEGG orthologs, so not all of it need apply to this organism.
Class: Environmental Information Processing > Signal transduction

Hypoxia-inducible factor 1 (HIF-1) is a transcription factor that functions as a master regulator of oxygen homeostasis. It consists of two subunits: an inducibly-expressed HIF-1alpha subunit and a constitutively-expressed HIF-1beta subunit. Under normoxia, HIF-1 alpha undergoes hydroxylation at specific prolyl residues which leads to an immediate ubiquitination and subsequent proteasomal degradation of the subunit. In contrast, under hypoxia, HIF-1 alpha subunit becomes stable and interacts with coactivators such as p300/CBP to modulate its transcriptional activity. Eventually, HIF-1 acts as a master regulator of numerous hypoxia-inducible genes under hypoxic conditions. The target genes of HIF-1 encode proteins that increase O2 delivery and mediate adaptive responses to O2 deprivation. Despite its name, HIF-1 is induced not only in response to reduced oxygen availability but also by other stimulants, such as nitric oxide, or various growth factors.

Interactions and regulation (reference wiring, genes placed by orthology):
Key: -> activation, -| inhibition, => induced expression, =| repressed expression, --- binding, -+- dissociation, ..> indirect effect, -/- lost interaction, ... state change.
IL6 -> IL6R
IL6R -> STAT3 (indirect effect)
STAT3 => HIF1A
IFNG -> IFNGR1/IFNGR2
IFNGR1/IFNGR2 -> RELA/NFKB1 (indirect effect)
RELA/NFKB1 => HIF1A
INS/EGF/IGF1 -> INSR/IGF1R/ERBB2
INSR/IGF1R/ERBB2 -> MAP2K1/MAP2K2/105942099 [MAP2K2]; PIK3CA group (PIK3CA, PIK3CB, PIK3CD, PIK3R1, PIK3R3, PIK3R2) (indirect effect)
MAP2K1/MAP2K2/105942099 [MAP2K2] -> MAPK3/101525427 [ERK]
MAPK3/101525427 [ERK] -> MKNK1/MKNK2
MAPK3/101525427 [ERK] -| EIF4EBP1
MKNK1/MKNK2 -> EIF4E2 group (EIF4E2, EIF4E, EIF4E1B, 101528599 [EIF4E])
EIF4EBP1 -| EIF4E2 group
PIK3CA group -> AKT1/AKT3/AKT2
AKT1/AKT3/AKT2 -> MTOR (indirect effect)
MTOR -> RPS6KB2/RPS6KB1
MTOR -| EIF4EBP1
RPS6KB2/RPS6KB1 -> RPS6
Lipopolysaccharide -> TLR4
TLR4 -> RELA/NFKB1 (indirect effect)
the complex of VHL + RBX1 + ELOB/101523065 [ELOB] + ELOC/101527968 [ELOC] -| HIF1A (ubiquitination)
Nitric oxide -| EGLN3/EGLN2/EGLN1
EGLN3/EGLN2/EGLN1 -> HIF1A
Oxygen -> EGLN3/EGLN2/EGLN1
Fe2+ -> EGLN3/EGLN2/EGLN1
the complex of ARNT + CREBBP/EP300 + HIF1A => TIMP1; LTBR; EPO; TF/101527976 [TF]; TFRC; VEGFA; FLT1/101519888 [FLT1]; EGF; SERPINE1; ANGPT1/ANGPT2/ANGPT4; TEK; EDN1; NOS2; NOS3; HMOX1; NPPA; SLC2A1/101527923 [SLC2A1]; PDK1; HK1 group (HK1, HKDC1, HK2, HK3); PFKM group (PFKM, PFKL, PFKP, 101529809 [pfkA]); GAPDH; ALDOC group (ALDOC, ALDOB, ALDOA, 101520914 [ALDO]); PGK2/PGK1; PFKFB3; LDHAL6B group (LDHAL6B, LDHB, LDHA, 101517020 [LDH]); BCL2; CDKN1A/CDKN1B; ENO2 group (ENO2, ENO3, ENO1, 101520871 [ENO1_2_3])
Ascorbate -> EGLN3/EGLN2/EGLN1
2-Oxoglutarate -> EGLN3/EGLN2/EGLN1
CYBB -> Superoxide
Superoxide -> PLCG1/PLCG2
PLCG1/PLCG2 -> Diacylglycerol; D-myo-Inositol 1,4,5-trisphosphate
Diacylglycerol -> PRKCA/PRKCB/PRKCG
PRKCA/PRKCB/PRKCG -> MTOR
PRKCA/PRKCB/PRKCG -| EGLN3/EGLN2/EGLN1
Calcium cation -> CAMK2B group (CAMK2B, CAMK2D, CAMK2G, CAMK2A)
CAMK2B group -> CREBBP/EP300
PDK1 -| PDHA2/PDHA1/PDHB (phosphorylation)

Genes:
LDHAL6B (101516995): L-lactate dehydrogenase A-like 6B [K00016; EC 1.1.1.27]
101517020: L-lactate dehydrogenase C chain [K00016; EC 1.1.1.27]
LDHB (101531372): L-lactate dehydrogenase B chain [K00016; EC 1.1.1.27]
LDHA (101536610): L-lactate dehydrogenase A chain isoform X1 [K00016; EC 1.1.1.27]
GAPDH (101532174): glyceraldehyde-3-phosphate dehydrogenase [K00134; EC 1.2.1.12]
PDHA2 (101521887): pyruvate dehydrogenase E1 component subunit alpha, testis-specific form, mitochondrial [K00161; EC 1.2.4.1]
PDHA1 (101524048): pyruvate dehydrogenase E1 component subunit alpha, somatic form, mitochondrial isoform X1 [K00161; EC 1.2.4.1]
PDHB (101529672): pyruvate dehydrogenase E1 component subunit beta, mitochondrial isoform X1 [K00162; EC 1.2.4.1]
HMOX1 (101516673): heme oxygenase 1 [K00510; EC 1.14.14.18]
HK1 (101516172): hexokinase-1 [K00844; EC 2.7.1.1]
HKDC1 (101517233): hexokinase HKDC1 [K00844; EC 2.7.1.1]
HK2 (101518316): hexokinase-2 [K00844; EC 2.7.1.1]
HK3 (101524409): LOW QUALITY PROTEIN: hexokinase-3 [K00844; EC 2.7.1.1]
PFKM (101518346): ATP-dependent 6-phosphofructokinase, muscle type [K00850; EC 2.7.1.11]
PFKL (101519802): ATP-dependent 6-phosphofructokinase, liver type [K00850; EC 2.7.1.11]
101529809: ATP-dependent 6-phosphofructokinase, platelet type isoform X1 [K00850; EC 2.7.1.11]
PFKP (118759108): ATP-dependent 6-phosphofructokinase, platelet type [K00850; EC 2.7.1.11]
PIK3CA (101519449): phosphatidylinositol 4,5-bisphosphate 3-kinase catalytic subunit alpha isoform [K00922; EC 2.7.1.153]
PIK3CB (101533024): phosphatidylinositol 4,5-bisphosphate 3-kinase catalytic subunit beta isoform [K00922; EC 2.7.1.153]
PIK3CD (101533851): phosphatidylinositol 4,5-bisphosphate 3-kinase catalytic subunit delta isoform isoform X3 [K00922; EC 2.7.1.153]
PGK2 (101530464): phosphoglycerate kinase 2 [K00927; EC 2.7.2.3]
PGK1 (101534570): phosphoglycerate kinase 1 isoform X2 [K00927; EC 2.7.2.3]
PFKFB3 (101531263): LOW QUALITY PROTEIN: 6-phosphofructo-2-kinase/fructose-2,6-bisphosphatase 3 [K01103; EC 2.7.1.105, 3.1.3.46]
PLCG1 (101520175): 1-phosphatidylinositol 4,5-bisphosphate phosphodiesterase gamma-1 isoform X1 [K01116; EC 3.1.4.11]
ALDOC (101517843): fructose-bisphosphate aldolase C [K01623; EC 4.1.2.13]
ALDOB (101518927): fructose-bisphosphate aldolase B [K01623; EC 4.1.2.13]
101520914: LOW QUALITY PROTEIN: fructose-bisphosphate aldolase A-like [K01623; EC 4.1.2.13]
ALDOA (101531817): fructose-bisphosphate aldolase A isoform X1 [K01623; EC 4.1.2.13]
ENO2 (101517104): gamma-enolase [K01689; EC 4.2.1.11]
101520871: LOW QUALITY PROTEIN: alpha-enolase-like [K01689; EC 4.2.1.11]
ENO3 (101523073): beta-enolase isoform X2 [K01689; EC 4.2.1.11]
ENO1 (101535241): alpha-enolase [K01689; EC 4.2.1.11]
BCL2 (101517543): apoptosis regulator Bcl-2 [K02161]
NFKB1 (101531611): LOW QUALITY PROTEIN: nuclear factor NF-kappa-B p105 subunit [K02580]
PIK3R1 (101517982): phosphatidylinositol 3-kinase regulatory subunit alpha isoform X1 [K02649]
PIK3R3 (101528030): phosphatidylinositol 3-kinase regulatory subunit gamma isoform X1 [K02649]
PIK3R2 (101532354): phosphatidylinositol 3-kinase regulatory subunit beta [K02649]
PRKCA (101523549): protein kinase C alpha type [K02677; EC 2.7.11.13]
RPS6 (101529521): 40S ribosomal protein S6 [K02991]
LTBR (101530810): tumor necrosis factor receptor superfamily member 3 [K03159]
EIF4E2 (101518184): eukaryotic translation initiation factor 4E type 2 isoform X1 [K03259]
EIF4E (101520923): eukaryotic translation initiation factor 4E isoform X1 [K03259]
EIF4E1B (101524098): eukaryotic translation initiation factor 4E type 1B [K03259]
101528599: translation initiation factor 4E [K03259]
RBX1 (101519048): E3 ubiquitin-protein ligase RBX1 isoform X1 [K03868; EC 2.3.2.32]
CUL2 (101535291): cullin-2 isoform X1 [K03870]
VHL (101531326): von Hippel-Lindau disease tumor suppressor [K03871]
101527968: elongin-C-like isoform X2 [K03872]
ELOC (101533992): elongin-C [K03872]
101523065: elongin-B [K03873]
ELOB (101530702): elongin-B [K03873]
SERPINE1 (101527810): plasminogen activator inhibitor 1 isoform X3 [K03982]
EGF (101536206): pro-epidermal growth factor [K04357]
MAP2K1 (101533612): dual specificity mitogen-activated protein kinase kinase 1 [K04368; EC 2.7.12.2]
MAP2K2 (101529486): dual specificity mitogen-activated protein kinase kinase 2 [K04369; EC 2.7.12.2]
105942099: LOW QUALITY PROTEIN: dual specificity mitogen-activated protein kinase kinase 2-like [K04369; EC 2.7.12.2]
101525427: mitogen-activated protein kinase 1 [K04371; EC 2.7.11.24]
MAPK3 (101530701): mitogen-activated protein kinase 3 isoform X1 [K04371; EC 2.7.11.24]
MKNK1 (101529510): MAP kinase-interacting serine/threonine-protein kinase 1 [K04372; EC 2.7.11.1]
MKNK2 (101535070): MAP kinase-interacting serine/threonine-protein kinase 2 [K04372; EC 2.7.11.1]
AKT1 (101519021): RAC-alpha serine/threonine-protein kinase [K04456; EC 2.7.11.1]
AKT3 (101525801): RAC-gamma serine/threonine-protein kinase isoform X1 [K04456; EC 2.7.11.1]
AKT2 (101533296): RAC-beta serine/threonine-protein kinase [K04456; EC 2.7.11.1]
CREBBP (101517073): CREB-binding protein isoform X1 [K04498; EC 2.3.1.48]
EP300 (101518802): histone acetyltransferase p300 isoform X1 [K04498; EC 2.3.1.48]
CAMK2B (101519593): calcium/calmodulin-dependent protein kinase type II subunit beta [K04515; EC 2.7.11.17]
CAMK2D (101524356): calcium/calmodulin-dependent protein kinase type II subunit delta isoform X2 [K04515; EC 2.7.11.17]
CAMK2G (101528216): calcium/calmodulin-dependent protein kinase type II subunit gamma isoform X11 [K04515; EC 2.7.11.17]
CAMK2A (101535936): calcium/calmodulin-dependent protein kinase type II subunit alpha isoform X1 [K04515; EC 2.7.11.17]
INS (101533865): insulin [K04526]
INSR (101530887): insulin receptor [K04527; EC 2.7.10.1]
IFNG (101517557): interferon gamma [K04687]
RPS6KB2 (101526118): ribosomal protein S6 kinase beta-2 [K04688; EC 2.7.11.1]
RPS6KB1 (101528246): ribosomal protein S6 kinase beta-1 isoform X1 [K04688; EC 2.7.11.1]
STAT3 (101528287): signal transducer and activator of transcription 3 isoform X2 [K04692]
RELA (101530066): transcription factor p65 [K04735]
IL6R (101520675): interleukin-6 receptor subunit alpha [K05055]
ERBB2 (101527578): receptor tyrosine-protein kinase erbB-2 isoform X4 [K05083; EC 2.7.10.1]
IGF1R (101535483): insulin-like growth factor 1 receptor isoform X1 [K05087; EC 2.7.10.1]
101519888: vascular endothelial growth factor receptor kdr-like [K05096; EC 2.7.10.1]
FLT1 (101533860): vascular endothelial growth factor receptor 1 [K05096; EC 2.7.10.1]
TEK (101525496): angiopoietin-1 receptor [K05121; EC 2.7.10.1]
IFNGR1 (101531101): interferon gamma receptor 1 [K05132]
IFNGR2 (101527415): interferon gamma receptor 2 [K05133]
IL6 (101531329): interleukin-6 precursor [K05405]
EPO (101530535): erythropoietin [K05437]
VEGFA (101523058): vascular endothelial growth factor A isoform X1 [K05448]
IGF1 (101526004): insulin-like growth factor I isoform X2 [K05459]
ANGPT1 (101531416): angiopoietin-1 isoform X1 [K05465]
ANGPT2 (101528245): angiopoietin-2 isoform X1 [K05466]
ANGPT4 (101521555): angiopoietin-4 [K05467]
PLCG2 (101526399): 1-phosphatidylinositol 4,5-bisphosphate phosphodiesterase gamma-2 [K05859; EC 3.1.4.11]
TFRC (101519979): transferrin receptor protein 1 [K06503]
CDKN1B (101522654): cyclin-dependent kinase inhibitor 1B [K06624]
CDKN1A (101522490): cyclin-dependent kinase inhibitor 1 [K06625]
MTOR (101525384): serine/threonine-protein kinase mTOR [K07203; EC 2.7.11.1]
EIF4EBP1 (101532982): eukaryotic translation initiation factor 4E-binding protein 1 [K07205]
101527923: LOW QUALITY PROTEIN: solute carrier family 2, facilitated glucose transporter member 1-like [K07299]
SLC2A1 (101534006): solute carrier family 2, facilitated glucose transporter member 1 [K07299]
HIF1A (101523241): hypoxia-inducible factor 1-alpha isoform X1 [K08268]
EPAS1 (101535835): endothelial PAS domain-containing protein 1 [K09095]
ARNT (101532703): aryl hydrocarbon receptor nuclear translocator [K09097]
EGLN3 (101520745): prolyl hydroxylase EGLN3 [K09592; EC 1.14.11.29]
EGLN2 (101531628): prolyl hydroxylase EGLN2 [K09592; EC 1.14.11.29]
EGLN1 (101535337): egl nine homolog 1 isoform X1 [K09592; EC 1.14.11.29]
TLR4 (101536535): toll-like receptor 4 [K10160]
PDK1 (101529821): pyruvate dehydrogenase (acetyl-transferring) kinase isozyme 1, mitochondrial [K12077; EC 2.7.11.2]
NPPA (101524664): natriuretic peptides A [K12334]
NOS2 (101535394): nitric oxide synthase, inducible [K13241; EC 1.14.13.39]
NOS3 (101520691): nitric oxide synthase, endothelial isoform X1 [K13242; EC 1.14.13.39]
TF (101527397): serotransferrin isoform X2 [K14736]
101527976: inhibitor of carbonic anhydrase-like [K14736]
EDN1 (101526700): endothelin-1 [K16366]
TIMP1 (101530120): metalloproteinase inhibitor 1 [K16451]
PRKCB (101523439): protein kinase C beta type isoform X1 [K19662; EC 2.7.11.13]
PRKCG (101534827): protein kinase C gamma type isoform X1 [K19663; EC 2.7.11.13]
CYBB (101520179): cytochrome b-245 heavy chain [K21421; EC 1.-.-.-]
